A KEGG organism pathway
Organism: Vibrio owensii (Prokaryotes > Bacteria > other Gammaproteobacteria > Vibrio)
Derived from the reference map by orthology, which does not show that the pathway is active here.

[Reactions]
L-Tyrosine <=> 3-(4-Hydroxyphenyl)pyruvate. L-Tyrosine + 2-Oxoglutarate <=> 3-(4-Hydroxyphenyl)pyruvate + L-Glutamate (R00734, EC 2.6.1.1, 2.6.1.57, 2.6.1.9). Catalysed by aspartate aminotransferase: A9237_21235; histidinol-phosphate aminotransferase: A9237_02235; aromatic-amino-acid transaminase: A9237_14795.
Prephenate => 3-(4-Hydroxyphenyl)pyruvate. Prephenate + NAD+ <=> 3-(4-Hydroxyphenyl)pyruvate + CO2 + NADH + H+ (R01728, EC 1.3.1.12). Catalysed by chorismate mutase / prephenate dehydrogenase: tyrA (A9237_05670).

Name of this pathway: Novobiocin biosynthesis - Vibrio owensii
KEGG pathway vow00401
Class: Metabolism > Biosynthesis of other secondary metabolites
